L-leucine degradation in Galerina marginata CBS 339.88

Class: Amino-acid degradation. Proteins placed by automatic annotation (unreviewed entries).

Sub-pathway: (S)-3-hydroxy-3-methylglutaryl-CoA from 3-isovaleryl-CoA
Step 2 of 3: methylcrotonoyl-CoA carboxylase (EC 6.4.1.4). Genes: GALMADRAFT_690084 (A0A067TLJ3)
  3-methylbut-2-enoyl-CoA + hydrogencarbonate + ATP = 3-methyl-(2E)-glutaconyl-CoA + ADP + phosphate + H(+) [RHEA:13589]
